A KEGG organism pathway
Organism: Aurantiacibacter atlanticus (Prokaryotes > Bacteria > Alphaproteobacteria > Aurantiacibacter)
The steps and any description are KEGG's general ones. This genome's genes are matched to them by orthology.

Reactions:
* Naphthalene => cis-1,2-Dihydronaphthalene-1,2-diol. Naphthalene + Oxygen + NADH + H+ <=> cis-1,2-Dihydronaphthalene-1,2-diol + NAD+ (R02968, EC 1.14.12.12). Catalysed by naphthalene 1,2-dioxygenase subunit alpha: CP97_14005.
* 2-Hydroxychromene-2-carboxylate => trans-o-Hydroxybenzylidenepyruvate. trans-o-Hydroxybenzylidenepyruvate <=> 2-Hydroxychromene-2-carboxylate (R05137, EC 5.99.1.4). Catalysed by 2-hydroxychromene-2-carboxylate isomerase: CP97_14145.
* trans-o-Hydroxybenzylidenepyruvate => Salicylaldehyde. Salicylaldehyde + Pyruvate <=> trans-o-Hydroxybenzylidenepyruvate + H2O (R05136, EC 4.1.2.45). Catalysed by trans-o-hydroxybenzylidenepyruvate hydratase-aldolase: CP97_14265.
* 1-Methylnaphthalene => cis-1,2-Dihydroxy-1,2-dihydro-8-methylnaphthalene. 1-Methylnaphthalene + Oxygen + NADH + H+ <=> cis-1,2-Dihydroxy-1,2-dihydro-8-methylnaphthalene + NAD+ (R06909, EC 1.14.12.12). Catalysed by naphthalene 1,2-dioxygenase subunit alpha: CP97_14005.
* 1-Hydroxymethylnaphthalene => 1-Naphthaldehyde. 1-Hydroxymethylnaphthalene + NAD+ <=> 1-Naphthaldehyde + NADH + H+ (R06917, EC 1.1.1.1). Catalysed by S-(hydroxymethyl)glutathione dehydrogenase / alcohol dehydrogenase: CP97_03610.
* (2-Naphthyl)methanol => 2-Naphthaldehyde. (2-Naphthyl)methanol + NAD+ <=> 2-Naphthaldehyde + NADH + H+ (R06927, EC 1.1.1.1). Catalysed by S-(hydroxymethyl)glutathione dehydrogenase / alcohol dehydrogenase: CP97_03610.
* (2-Naphthyl)methanol => cis-1,2-Dihydroxy-1,2-dihydro-7-hydroxymethylnaphthalene. (2-Naphthyl)methanol + Oxygen + NADH + H+ <=> cis-1,2-Dihydroxy-1,2-dihydro-7-hydroxymethylnaphthalene + NAD+ (R06930, EC 1.14.12.12). Catalysed by naphthalene 1,2-dioxygenase subunit alpha: CP97_14005.
* 2-Methylnaphthalene => cis-1,2-Dihydroxy-1,2-dihydro-7-methylnaphthalene. 2-Methylnaphthalene + Oxygen + NADH + H+ <=> cis-1,2-Dihydroxy-1,2-dihydro-7-methylnaphthalene + NAD+ (R06937, EC 1.14.12.12). Catalysed by naphthalene 1,2-dioxygenase subunit alpha: CP97_14005.

Name of this pathway: Naphthalene degradation - Aurantiacibacter atlanticus
KEGG pathway ery00626
Class: Metabolism > Xenobiotics biodegradation and metabolism
